Amino acids and related molecules in Massiliomicrobiota timonensis SN16
Subsystem of EMBL GEMs Massiliomicrobiota timonensis SN16, a genome-scale metabolic model of Massiliomicrobiota timonensis SN16. It holds 3 reactions and 2 genes.
The model file names no subsystems; reactions are grouped by the subsystem or pathway that their identifiers have in BiGG, VMH, KEGG or MetaCyc, so a group may be only a fragment of its pathway.

1. Dihydroxy acid dehydratase  2 3 dihydroxy 3 methylpentanoate
   (R)-2,3-Dihydroxy-3-methylpentanoate => H2O + R 2 Oxo 3 methylpentanoate  (cytosol)
   Genes: WP_072471238.1

2. Isoleucine dehydrogenase, EC 1.4.1.20, 1.4.1.9
   H2O + L-Isoleucine + NAD+ <=> H+ + NADH + Ammonium + R 2 Oxo 3 methylpentanoate  (cytosol)

3. Ornithine carbamoyltransferase, EC 2.1.3.3
   Carbamoyl phosphate + L Ornithine <=> L-Citrulline + H+ + Phosphate  (cytosol)
   Genes: WP_072471802.1